L-arginine biosynthesis in Snodgrassella communis

Class: Amino-acid biosynthesis. Proteins placed by automatic annotation (unreviewed entries).

Sub-pathway: N(2)-acetyl-L-ornithine from L-glutamate
Step 1 of 4: amino-acid N-acetyltransferase (EC 2.3.1.1). Genes: argA (SALWKB29_1717, A0A066TL27)
  L-glutamate + acetyl-CoA = N-acetyl-L-glutamate + CoA + H(+) [RHEA:24292]
Step 1 of 4: amino-acid N-acetyltransferase (EC 2.3.1.1); glutamate N-acetyltransferase (EC 2.3.1.35). Genes: argJ (SALWKB29_0127, A0A2N9WQ31)
  L-glutamate + acetyl-CoA = N-acetyl-L-glutamate + CoA + H(+) [RHEA:24292]
  N(2)-acetyl-L-ornithine + L-glutamate = N-acetyl-L-glutamate + L-ornithine [RHEA:15349]
Step 2 of 4: acetylglutamate kinase (EC 2.7.2.8). Genes: argB (SALWKB29_0793, A0A066TNU1)
  N-acetyl-L-glutamate + ATP = N-acetyl-L-glutamyl 5-phosphate + ADP [RHEA:14629]
Step 3 of 4: N-acetyl-gamma-glutamyl-phosphate reductase (EC 1.2.1.38). Genes: argC (SALWKB29_0467, A0A066TTL2)
  N-acetyl-L-glutamate 5-semialdehyde + phosphate + NADP(+) = N-acetyl-L-glutamyl 5-phosphate + NADPH + H(+) [RHEA:21588]
Step 4 of 4: acetylornithine transaminase (EC 2.6.1.11). Genes: argD (SALWKB29_0271, A0A836MT74)
  N(2)-acetyl-L-ornithine + 2-oxoglutarate = N-acetyl-L-glutamate 5-semialdehyde + L-glutamate [RHEA:18049]

Sub-pathway: carbamoyl phosphate from bicarbonate
Step 1 of 1: carbamoyl-phosphate synthase (glutamine-hydrolyzing) (EC 6.3.5.5). Genes: carA (SALWKB29_0496, A0A066TKV1)
  hydrogencarbonate + L-glutamine + 2 ATP + H2O = carbamoyl phosphate + L-glutamate + 2 ADP + phosphate + 2 H(+) [RHEA:18633]
  L-glutamine + H2O = L-glutamate + NH4(+) [RHEA:15889]
Step 1 of 1: carbamoyl-phosphate synthase (glutamine-hydrolyzing) (EC 6.3.5.5); carbamoyl-phosphate synthase (ammonia) (EC 6.3.4.16). Genes: carB (SALWKB29_0494, A0A836MS21)
  hydrogencarbonate + L-glutamine + 2 ATP + H2O = carbamoyl phosphate + L-glutamate + 2 ADP + phosphate + 2 H(+) [RHEA:18633]
  hydrogencarbonate + NH4(+) + 2 ATP = carbamoyl phosphate + 2 ADP + phosphate + 2 H(+) [RHEA:18029]

Sub-pathway: L-arginine from L-ornithine and carbamoyl phosphate
Step 1 of 3: ornithine carbamoyltransferase (EC 2.1.3.3). Genes: SALWKB29_1566 (A0A066TLQ5), SALWKB29_0552 (A0A066TTV2)
  carbamoyl phosphate + L-ornithine = L-citrulline + phosphate + H(+) [RHEA:19513]
Step 2 of 3: argininosuccinate synthase (EC 6.3.4.5). Genes: argG (SALWKB29_1588, A0A066TEJ2)
  L-citrulline + L-aspartate + ATP = 2-(N(omega)-L-arginino)succinate + AMP + diphosphate + H(+) [RHEA:10932]
Step 3 of 3: argininosuccinate lyase (EC 4.3.2.1). Genes: argH (SALWKB29_0399, A0A066TMC6)
  2-(N(omega)-L-arginino)succinate = fumarate + L-arginine [RHEA:24020]
